Organism: Rattus norvegicus (translated from human by orthology)
Evidence: text mining, prediction, high-throughput screens or automatic expansion of pathway diagrams; not curated as such by hand

Text-mined or predicted regulation:
- Transcription factors without a cited paper, each regulates transcription of [this gene product]: A0A8I5ZMQ8, E2f4, Ets1, Fos, Hnf4a, Mitf, Tfap2c [PAZAR, DoRothEA confidence D]; Usf2 [ENCODE-proximal, ReMap, DoRothEA confidence D]

Target: Slc25a38
Identifier: Q499U1
Protein name: Mitochondrial glycine transporter